Agmatine biosynthesis in Pseudomonas saudiphocaensis

Class: Amine and polyamine biosynthesis. Proteins placed by automatic annotation (unreviewed entries).

Sub-pathway: agmatine from L-arginine
Step 1 of 1: arginine decarboxylase (EC 4.1.1.19). Genes: speA (BN1079_03100, A0A078M116)
  L-arginine + H(+) = agmatine + CO2 [RHEA:17641]
